KBase model GCF_000022205.1: Fatty acid elongation
Organism: Halorubrum lacusprofundi ATCC 49239
19 reactions and 8 genes.
The model file names no subsystems; reactions are grouped by the subsystem or pathway that their identifiers have in BiGG, VMH, KEGG or MetaCyc, so a group may be only a fragment of its pathway.

1. (S)-3-Hydroxyhexadecanoyl-CoA:NAD+ oxidoreductase (rxn03239_c0), EC 1.1.1.211, 1.1.1.35
   NAD + (S)-3-Hydroxyhexadecanoyl-CoA <=> NADH + H+ + 3-Oxopalmitoyl-CoA  (cytosol)
   Genes: HLAC_RS12225 and HLAC_RS08655
   KEGG R04737

2. myristoyl-CoA:acetylCoA C-myristoyltransferase (rxn02804_c0), EC 2.3.1.155, 2.3.1.16
   Acetyl-CoA + Myristoyl-CoA <=> CoA + 3-Oxopalmitoyl-CoA  (cytosol)
   Genes: HLAC_RS03115 and HLAC_RS17040 and HLAC_RS04970 and HLAC_RS09195
   KEGG R03991

3. Hexanoyl-CoA:acetyl-CoA C-acyltransferase (rxn03248_c0), EC 2.3.1.16
   Acetyl-CoA + Hexanoyl-CoA <=> CoA + 3-Oxooctanoyl-CoA  (cytosol)
   Genes: HLAC_RS03115 and HLAC_RS17040 and HLAC_RS04970 and HLAC_RS09195
   KEGG R04747

4. (S)-Hydroxyoctanoyl-CoA:NAD+ oxidoreductase (rxn03246_c0), EC 1.1.1.211, 1.1.1.35
   NAD + (S)-Hydroxyoctanoyl-CoA <=> NADH + H+ + 3-Oxooctanoyl-CoA  (cytosol)
   Genes: HLAC_RS12225 and HLAC_RS08655
   KEGG R04745

5. (S)-Hydroxydecanoyl-CoA hydro-lyase (rxn03245_c0), EC 4.2.1.17, 4.2.1.74
   (S)-Hydroxydecanoyl-CoA <=> H2O + (2E)-Decenoyl-CoA  (cytosol)
   Genes: HLAC_RS05525 and HLAC_RS10895
   KEGG R04744

6. (S)-3-Hydroxydodecanoyl-CoA hydro-lyase (rxn02911_c0), EC 4.2.1.17, 4.2.1.74
   (S)-3-Hydroxydodecanoyl-CoA <=> H2O + (2E)-Dodecenoyl-CoA  (cytosol)
   Genes: HLAC_RS05525 and HLAC_RS10895
   KEGG R04170

7. (S)-3-Hydroxytetradecanoyl-CoA:NAD+ oxidoreductase (rxn06777_c0), EC 1.1.1.211, 1.1.1.35
   NAD + (S)-3-Hydroxytetradecanoyl-CoA <=> NADH + H+ + 3-Oxotetradecanoyl-CoA  (cytosol)
   Genes: HLAC_RS12225 and HLAC_RS08655
   KEGG R04739

8. Lauroyl-CoA:acetyl-CoA C-acyltransferase (rxn06510_c0), EC 2.3.1.16
   Acetyl-CoA + Lauroyl-CoA <=> CoA + 3-Oxotetradecanoyl-CoA  (cytosol)
   Genes: HLAC_RS03115 and HLAC_RS17040 and HLAC_RS04970 and HLAC_RS09195
   KEGG R03858

9. (S)-3-Hydroxyhexadecanoyl-CoA hydro-lyase (rxn03240_c0), EC 4.2.1.17, 4.2.1.74
   (S)-3-Hydroxyhexadecanoyl-CoA <=> H2O + (2E)-Hexadecenoyl-CoA  (cytosol)
   Genes: HLAC_RS05525 and HLAC_RS10895
   KEGG R04738

10. (S)-Hydroxydecanoyl-CoA:NAD+ oxidoreductase (rxn03244_c0), EC 1.1.1.211, 1.1.1.35
   NAD + (S)-Hydroxydecanoyl-CoA <=> NADH + H+ + 3-Oxodecanoyl-CoA  (cytosol)
   Genes: HLAC_RS12225 and HLAC_RS08655
   KEGG R04743

11. Octanoyl-CoA:acetyl-CoA C-acyltransferase (rxn02680_c0), EC 2.3.1.16
   Acetyl-CoA + Octanoyl-CoA <=> CoA + 3-Oxodecanoyl-CoA  (cytosol)
   Genes: HLAC_RS03115 and HLAC_RS17040 and HLAC_RS04970 and HLAC_RS09195
   KEGG R03778

12. (S)-Hydroxyoctanoyl-CoA hydro-lyase (rxn03247_c0), EC 4.2.1.17, 4.2.1.74
   (S)-Hydroxyoctanoyl-CoA <=> H2O + (2E)-Octenoyl-CoA  (cytosol)
   Genes: HLAC_RS05525 and HLAC_RS10895
   KEGG R04746

13. Decanoyl-CoA:acetyl-CoA C-acyltransferase (rxn03243_c0), EC 2.3.1.16
   Acetyl-CoA + Decanoyl-CoA <=> CoA + 3-Oxododecanoyl-CoA  (cytosol)
   Genes: HLAC_RS03115 and HLAC_RS17040 and HLAC_RS04970 and HLAC_RS09195
   KEGG R04742

14. (S)-3-Hydroxydodecanoyl-CoA:NAD+ oxidoreductase (rxn03242_c0), EC 1.1.1.211, 1.1.1.35
   NAD + (S)-3-Hydroxydodecanoyl-CoA <=> NADH + H+ + 3-Oxododecanoyl-CoA  (cytosol)
   Genes: HLAC_RS12225 and HLAC_RS08655
   KEGG R04741

15. (S)-Hydroxyhexanoyl-CoA:NAD+ oxidoreductase (rxn03249_c0), EC 1.1.1.211, 1.1.1.35
   NAD + (S)-Hydroxyhexanoyl-CoA <=> NADH + H+ + 3-Oxohexanoyl-CoA  (cytosol)
   Genes: HLAC_RS12225 and HLAC_RS08655
   KEGG R04748

16. butanoyl-CoA:acetyl-CoA C-butanoyltransferase (rxn00874_c0), EC 2.3.1.16, 2.3.1.9
   Acetyl-CoA + Butyryl-CoA <=> CoA + 3-Oxohexanoyl-CoA  (cytosol)
   Genes: (HLAC_RS03115 and HLAC_RS17040 and HLAC_RS04970 and HLAC_RS09195) or HLAC_RS09195
   KEGG R01177

17. (S)-3-Hydroxytetradecanoyl-CoA hydro-lyase (rxn03241_c0), EC 4.2.1.17, 4.2.1.74
   (S)-3-Hydroxytetradecanoyl-CoA <=> H2O + (2E)-Tetradecenoyl-CoA  (cytosol)
   Genes: HLAC_RS05525 and HLAC_RS10895
   KEGG R04740

18. (S)-Hydroxyhexanoyl-CoA hydro-lyase (rxn03250_c0), EC 4.2.1.-, 4.2.1.17, 4.2.1.74
   (S)-Hydroxyhexanoyl-CoA => H2O + (2E)-Hexenoyl-CoA  (cytosol)
   KEGG R04749

19. b-ketoacyl synthetase (palmitate, n-C16:0) (rxn05291_c0)
   14 NADPH + Acetyl-CoA + 20 H+ + 7 Malonyl-CoA => 6 H2O + 14 NADP + 8 CoA + 7 CO2 + Palmitate  (cytosol)